Betaine biosynthesis via choline pathway in Streptomyces cahuitamycinicus

Class: Amine and polyamine biosynthesis. Proteins placed by automatic annotation (unreviewed entries).

Sub-pathway: betaine aldehyde from choline (cytochrome c reductase route)
Step 1 of 1: choline dehydrogenase (EC 1.1.99.1). Genes: betA (C1J00_19425, A0A2N8TNJ5)
  choline + A = betaine aldehyde + AH2 [RHEA:17433]
